16S rRNA modification in Desulfarculus baarsii DSM 2075

Genome GCF_000143965.1 (Thermodesulfobacteriota); 11 of 16 orthologous groups present.

- RsmA, 16S rRNA A1518 and A1519 N6-dimethyltransferase RsmA/KsgA/DIM1 (COG0030; EC 2.1.1.182): DEBA_RS04715 (WP_013257764.1, 284 aa), DEBA_RS17695 (WP_013258218.1, 365 aa)
- RsmB, 16S rRNA C967 or C1407 C5-methylase, RsmB/RsmF family (COG0144; EC 2.1.1.176): DEBA_RS01765 (WP_013257184.1, 443 aa)
- RsmD, 16S rRNA G966 N2-methylase RsmD (COG0742; EC 2.1.1.171): DEBA_RS03785 (WP_013257582.1, 189 aa)
- RsmE, 16S rRNA U1498 N3-methylase RsmE (COG1385; EC 2.1.1.193): DEBA_RS11465 (WP_013259099.1, 251 aa)
- RsmG, 16S rRNA G527 N7-methylase RsmG (COG0357; EC 2.1.1.170): DEBA_RS01325 (WP_013257102.1, 210 aa)
- RmsH, 16S rRNA C1402 N4-methylase RsmH (COG0275; EC 2.1.1.199): DEBA_RS13865 (WP_013259578.1, 316 aa)
- RsmI, 16S rRNA C1402 (ribose-2'-O) methylase RsmI (COG0313; EC 2.1.1.198): DEBA_RS15795 (WP_013259950.1, 386 aa)
- RimM, 16S rRNA maturation factor RimM (COG0806): DEBA_RS15820 (WP_013259955.1, 179 aa)
- RsuA, 16S rRNA U516 or 23S rRNA U2605 pseudouridylate synthase RsuA (COG1187; EC 5.4.99.19): DEBA_RS17680 (WP_013258027.1, 271 aa)
- YbeY, 16S rRNA maturation RNase YbeY (COG0319): DEBA_RS04760 (WP_245528525.1, 129 aa)
- RlmE, 16S rRNA U1369 methylase RlmE/FtsJ (COG0293): DEBA_RS16190 (WP_013260029.1, 207 aa)
Not found in this genome: RsmC (COG2813), IMP4 (COG2136), Nop10 (COG2260), Tsr3 (COG2042), GAR1 (COG3277)
